2-deoxy-D-ribose 1-phosphate degradation in Epidermidibacterium keratini

Class: Carbohydrate degradation. Proteins placed by automatic annotation (unreviewed entries).

Sub-pathway: D-glyceraldehyde 3-phosphate and acetaldehyde from 2-deoxy-alpha-D-ribose 1-phosphate
Step 2 of 2: deoxyribose-phosphate aldolase (EC 4.1.2.4). Genes: deoC (EK0264_08695, A0A7L4YMI1)
  2-deoxy-D-ribose 5-phosphate = D-glyceraldehyde 3-phosphate + acetaldehyde [RHEA:12821]
